CTP biosynthesis via de novo pathway in Frateuria terrea

Class: Pyrimidine metabolism. Proteins placed by automatic annotation (unreviewed entries).

Sub-pathway: UDP from UMP (UMPK route)
Step 1 of 1: UMP kinase (EC 2.7.4.22). Genes: pyrH (SAMN04487997_0950, A0A1H6RDS5)
  UMP + ATP = UDP + ADP [RHEA:24400]

Sub-pathway: CTP from UDP
Step 2 of 2: CTP synthase (glutamine hydrolyzing) (EC 6.3.4.2). Genes: pyrG (SAMN04487997_1783, A0A1H6TWY6)
  UTP + L-glutamine + ATP + H2O = CTP + L-glutamate + ADP + phosphate + 2 H(+) [RHEA:26426]
  UTP + NH4(+) + ATP = CTP + ADP + phosphate + 2 H(+) [RHEA:16597]
  L-glutamine + H2O = L-glutamate + NH4(+) [RHEA:15889]
